MAPK signaling pathway - Sorex araneus (European shrew)
KEGG pathway sara04010
Organism: Sorex araneus (European shrew) (Eukaryotes > Animals > Mammals > Eulipotyphla)
Projected from a reference pathway through KEGG orthologs, so not all of it need apply to this organism.
Class: Environmental Information Processing > Signal transduction

The mitogen-activated protein kinase (MAPK) cascade is a highly conserved module that is involved in various cellular functions, including cell proliferation, differentiation and migration. Mammals express at least four distinctly regulated groups of MAPKs, extracellular signal-related kinases (ERK)-1/2, Jun amino-terminal kinases (JNK1/2/3), p38 proteins (p38alpha/beta/gamma/delta) and ERK5, that are activated by specific MAPKKs: MEK1/2 for ERK1/2, MKK3/6 for the p38, MKK4/7 (JNKK1/2) for the JNKs, and MEK5 for ERK5. Each MAPKK, however, can be activated by more than one MAPKKK, increasing the complexity and diversity of MAPK signalling. Presumably each MAPKKK confers responsiveness to distinct stimuli. For example, activation of ERK1/2 by growth factors depends on the MAPKKK c-Raf, but other MAPKKKs may activate ERK1/2 in response to pro-inflammatory stimuli.

[Interactions and regulation (reference wiring, genes placed by orthology)]
- 3',5'-Cyclic AMP activates RAPGEF2 and PRKACB group (PRKACB, PRKACA, 101546696 [PKA], 101554719 [PKA]).
- RAPGEF2 activates HRAS group (HRAS, KRAS, NRAS, RRAS, RRAS2, MRAS).
- HRAS group activates BRAF, RAF1 and ARAF.
- HRAS group is linked to MAP3K1 (relation type not given).
- ARAF activates MAP2K1 and MAP2K2 by phosphorylation.
- MAP2K2 phosphorylates MAPK1/MAPK3/101541587 [ERK].
- MAPK1/MAPK3/101541587 [ERK] binds LAMTOR3.
- MAPK1/MAPK3/101541587 [ERK] phosphorylates MAPT, STMN1/101543880 [STMN1], PLA2G4A group (PLA2G4A, PLA2G4B, PLA2G4D, PLA2G4F, PLA2G4E), MKNK2/MKNK1, RPS6KA3 group (RPS6KA3, RPS6KA2, RPS6KA6, RPS6KA1), ELK1, ELK4 and the complex of MYC + MAX.
- LAMTOR3 binds MAP2K1 and MAP2K2.
- MAP2K1 phosphorylates MAPK1/MAPK3/101541587 [ERK].
- RPS6KA3 group phosphorylates ATF4.
- MKNK2/MKNK1 phosphorylates ATF4.
- RAF1 phosphorylates MAP2K1 and MAP2K2.
- BRAF phosphorylates MAP2K1 and MAP2K2.
- MAP3K1 phosphorylates CHUK/IKBKB/IKBKG, MAP2K4, MAP2K1 and MAP2K2.
- CHUK/IKBKB/IKBKG acts indirectly on NFKB1 group (NFKB1, NFKB2, RELA, RELB).
- MAP2K4 binds MAPK8IP3, CRK/CRKL, FLNA and ARRB1/ARRB2.
- MAP2K4 phosphorylates MAPK10/MAPK8/MAPK9.
- MAPK8IP3 binds MAP3K1.
- MAPK10/MAPK8/MAPK9 binds MAPK8IP3 and CRK/CRKL.
- MAPK10/MAPK8/MAPK9 phosphorylates FOS, JUND, ELK1 and TP53.
- MAPK10/MAPK8/MAPK9 inhibits NFATC1 and NFATC3 by phosphorylation.
- PRKACB group phosphorylates RAP1A/RAP1B.
- RAP1A/RAP1B activates BRAF.
- Diacylglycerol activates PRKCA/PRKCB/PRKCG and PRKACB group.
- PRKCA/PRKCB/PRKCG phosphorylates HRAS group and RAF1.
- CACNA1A group (CACNA1A, CACNA1B, CACNA1C, CACNA1D, CACNA1E, CACNA1F, CACNA1G, CACNA1H, CACNA1I, CACNA1S, CACNA2D1, CACNA2D2, CACNA2D3, CACNA2D4, CACNB1, CACNB2, CACNB3, CACNB4, CACNG1, CACNG2, CACNG3, CACNG5, CACNG6, CACNG7, CACNG8) is linked to RASGRF1/RASGRF2 and RASGRP1 group (RASGRP1, RASGRP2, RASGRP3, RASGRP4) via Calcium cation.
- RASGRP1 group activates HRAS group.
- RASGRF1/RASGRF2 activates HRAS group.
- EGF group (EGF, TGFA, EREG, AREG, FGF1, FGF2, FGF22, FGF8, FGF6, FGF10, FGF9, FGF17, FGF16, FGF18, FGF5, FGF20, FGF7, FGF4, FGF3, FGF19, FGF21, FGF23, NGF, BDNF, NTF3, NTF4, INS, IGF1, IGF2, PDGFA, PDGFB, PDGFC, PDGFD, CSF1, KITLG, FLT3LG, VEGFA, VEGFB, PGF, VEGFC, VEGFD, HGF, ANGPT1, ANGPT2, ANGPT4, EFNA5, EFNA3, EFNA1, EFNA2, GDNF, NRTN, PSPN, 101551461 [INS]) activates EGFR group (EGFR, ERBB2, ERBB3, ERBB4, FGFR1, FGFR2, FGFR3, FGFR4, NGFR, NTRK1, NTRK2, INSR, IGF1R, PDGFRA, PDGFRB, CSF1R, KIT, FLT3, FLT1, FLT4, KDR, MET, TEK, EPHA2, RET, 101543461 [NGFR]).
- GNA12 activates RASA2.
- RASA2 inhibits HRAS group.
- SOS1/SOS2 binds GRB2.
- SOS1/SOS2 activates HRAS group.
- GRB2 binds EGFR group.
- NF1 inhibits HRAS group.
- RASA1 inhibits HRAS group.
- PTPRR group (PTPRR, PTPN5, PTPN7, DUSP3) inhibits MAPK1/MAPK3/101541587 [ERK] by dephosphorylation.
- DUSP1 group (DUSP1, DUSP4, DUSP5, DUSP16, DUSP2, DUSP8, DUSP7, DUSP6, DUSP9, DUSP10) inhibits MAPK1/MAPK3/101541587 [ERK] by dephosphorylation.
- HSPA8/101540963 [HSPA1_6_8]/101549601 [HSPA1_6_8] inhibits MAPK10/MAPK8/MAPK9.
- PPP3CA group (PPP3CA, PPP3CB, PPP3CC, PPP3R2, PPP3R1) dephosphorylates NFATC1 and NFATC3.
- The complex of SRF + ELK4 + ELK1 induces expression of FOS.
- SRF binds ELK1 and ELK4.
- RAC1 group (RAC1, CDC42, RAC2, RAC3) activates MAP3K1 and PAK1/PAK2.
- PAK1/PAK2 phosphorylates MAP3K2/MAP3K3.
- MAP4K4 phosphorylates MAP3K1.
- MAP4K3 phosphorylates MAP3K1.
- MAP3K9/MAP3K10/MAP3K21 phosphorylates MAP2K7.
- MAP2K7 binds MAPK8IP3.
- MAP2K7 phosphorylates MAPK10/MAPK8/MAPK9.
- MAP3K8 phosphorylates MAP3K14, CHUK/IKBKB/IKBKG, MAP2K1 and MAP2K2.
- MAP3K14 acts indirectly on NFKB1 group.
- MAP3K14 phosphorylates CHUK/IKBKB/IKBKG.
- PPM1A inhibits MAP2K3, MAP2K6, MAP2K7 and MAP2K4 by dephosphorylation.
- MAP2K6 phosphorylates MAPK14 group (MAPK14, MAPK13, MAPK12, MAPK11).
- MAPK14 group phosphorylates ATF2, ELK1, TP53, ELK4, DDIT3, MAX, MEF2C, MAPKAPK5, MAPKAPK2/MAPKAPK3, RPS6KA5/RPS6KA4 and CDC25B.
- RPS6KA5/RPS6KA4 phosphorylates ATF4.
- MAPKAPK2/MAPKAPK3 phosphorylates HSPB1 and ATF4.
- MAPKAPK5 phosphorylates HSPB1.
- MAP2K3 phosphorylates MAPK14 group.
- MAPK8IP1/MAPK8IP2 binds MAPK10/MAPK8/MAPK9, MAP2K7, MAP3K11 and MAP4K1.
- MAP4K1 phosphorylates MAP3K11.
- MAP3K11 binds MAPK8IP3.
- MAP3K11 phosphorylates MAP2K7.
- DUSP4 group (DUSP4, DUSP5, DUSP16, DUSP2, DUSP8, DUSP7, DUSP9, DUSP10) inhibits MAPK10/MAPK8/MAPK9 and MAPK14 group by dephosphorylation.
- MECOM inhibits MAPK10/MAPK8/MAPK9.
- TNF activates TNFRSF1A.
- TNFRSF1A is linked to TRADD (relation type not given).
- TRADD activates TRAF2.
- TRADD indirectly activates CASP3.
- CASP3 activates STK4/STK3, PAK1/PAK2 and MAP3K1.
- TRAF2 activates MAP4K2, MAP3K5, MAP3K1 and TAB1.
- TAB1 activates MAP3K7.
- MAP3K7 phosphorylates MAP3K14, CHUK/IKBKB/IKBKG, MAP2K3, MAP2K6 and NLK.
- MAP3K5 phosphorylates MAP2K3 and MAP2K6.
- IL1A/IL1B activates IL1R1/IL1RAP.
- TGFB1/TGFB2/TGFB3 activates TGFBR2/TGFBR1.
- TGFBR2/TGFBR1 activates DAXX.
- DAXX activates MAP3K5.
- Lipopolysaccharide activates CD14.
- CD14 acts indirectly on TAB1.
- IRAK1/IRAK4 indirectly activates TRAF6.
- TRAF6 binds TAB1.
- MAP3K12/MAP3K13 phosphorylates MAP2K7.
- MAP3K20 phosphorylates MAP2K7.
- MAP3K6 phosphorylates MAP2K3 and MAP2K6.
- AKT1/AKT3/AKT2 inhibits MAP3K5 and MAP2K4 by phosphorylation.
- PTPRR group inhibits MAPK10/MAPK8/MAPK9 and MAPK14 group by dephosphorylation.
- GADD45B/GADD45G/GADD45A activates MAP3K4.
- MAP3K4 activates MAP2K3 and MAP2K6 by phosphorylation.
- TAB2 binds TRAF6.
- TAB2 activates MAP3K7.
- ECSIT binds TRAF6.
- TAOK2/TAOK3/TAOK1 activates MAP2K3 and MAP2K6 by phosphorylation.
- PPM1B inhibits MAP3K7 by dephosphorylation.
- PPP5C inhibits MAP3K5 by dephosphorylation.
- MAP2K5 phosphorylates MAPK7.
- MAPK7 phosphorylates NR4A1.

[Genes]
- IKBKG (101536840): NF-kappa-B essential modulator isoform X1 [K07210]
- MAPK14 (101536977): mitogen-activated protein kinase 14 isoform X1 [K04441; EC 2.7.11.24]
- FGF22 (101537046): fibroblast growth factor 22 [K04358]
- NFKB2 (101537233): nuclear factor NF-kappa-B p100 subunit [K04469]
- IL1R1 (101537237): interleukin-1 receptor type 1 [K04386]
- MAPK13 (101537598): mitogen-activated protein kinase 13 [K04441; EC 2.7.11.24]
- TGFBR1 (101537676): TGF-beta receptor type-1 [K04674; EC 2.7.11.30]
- MAP3K11 (101537768): mitogen-activated protein kinase kinase kinase 11 [K04419; EC 2.7.11.25]
- CACNB1 (101537991): voltage-dependent L-type calcium channel subunit beta-1 isoform X1 [K04862]
- CACNA1A (101538128): voltage-dependent P/Q-type calcium channel subunit alpha-1A [K04344]
- CACNG2 (101538266): voltage-dependent calcium channel gamma-2 subunit [K04867]
- CHUK (101538389): inhibitor of nuclear factor kappa-B kinase subunit alpha [K04467; EC 2.7.11.10]
- CACNG6 (101538392): voltage-dependent calcium channel gamma-6 subunit isoform X1 [K04871]
- RAPGEF2 (101538440): rap guanine nucleotide exchange factor 2 [K08018]
- ARRB1 (101538489): beta-arrestin-1 [K04439]
- MAPK10 (101538553): mitogen-activated protein kinase 10 isoform X1 [K04440; EC 2.7.11.24]
- CACNB4 (101538572): voltage-dependent L-type calcium channel subunit beta-4 isoform X1 [K04865]
- STK3 (101538575): serine/threonine-protein kinase 3 [K04412]
- PDGFC (101538791): platelet-derived growth factor C [K05450]
- FGF23 (101538903): fibroblast growth factor 23 [K22428]
- MAP4K3 (101538925): mitogen-activated protein kinase kinase kinase kinase 3 [K04406; EC 2.7.11.1]
- NTRK2 (101538939): BDNF/NT-3 growth factors receptor isoform X1 [K04360; EC 2.7.10.1]
- CACNG7 (101539018): voltage-dependent calcium channel gamma-7 subunit [K04872]
- DUSP4 (101539099): dual specificity protein phosphatase 4 [K04459; EC 3.1.3.16, 3.1.3.48]
- ATF4 (101539159): cyclic AMP-dependent transcription factor ATF-4 [K04374]
- TAOK2 (101539181): serine/threonine-protein kinase TAO2 isoform X1 [K04429; EC 2.7.11.1]
- VEGFC (101539272): vascular endothelial growth factor C [K05449]
- EFNA5 (101539275): ephrin-A5 [K05462]
- PRKCG (101539279): protein kinase C gamma type isoform X1 [K19663; EC 2.7.11.13]
- TAB2 (101539336): TGF-beta-activated kinase 1 and MAP3K7-binding protein 2 [K04404]
- CASP3 (101539340): caspase-3 [K02187; EC 3.4.22.56]
- DUSP5 (101539347): dual specificity protein phosphatase 5 [K04459; EC 3.1.3.16, 3.1.3.48]
- FGFR4 (101539433): fibroblast growth factor receptor 4 [K05095; EC 2.7.10.1]
- IRAK1 (101539504): LOW QUALITY PROTEIN: interleukin-1 receptor-associated kinase 1 [K04730; EC 2.7.11.1]
- ATF2 (101539734): cyclic AMP-dependent transcription factor ATF-2 isoform X1 [K04450]
- DUSP3 (101539738): dual specificity protein phosphatase 3 [K17614; EC 3.1.3.16, 3.1.3.48]
- GNA12 (101539799): guanine nucleotide-binding protein subunit alpha-12 [K04346]
- PDGFRA (101539850): platelet-derived growth factor receptor alpha [K04363; EC 2.7.10.1]
- DAXX (101539892): death domain-associated protein 6 [K02308]
- FGF21 (101539900): fibroblast growth factor 21 [K22429]
- PRKACB (101539926): cAMP-dependent protein kinase catalytic subunit beta isoform X1 [K04345; EC 2.7.11.11]
- RASA2 (101540087): ras GTPase-activating protein 2 isoform X1 [K08053]
- PDGFRB (101540263): platelet-derived growth factor receptor beta [K05089; EC 2.7.10.1]
- STK4 (101540309): serine/threonine-protein kinase 4 [K04411]
- KITLG (101540449): kit ligand isoform X2 [K05461]
- IKBKB (101540472): inhibitor of nuclear factor kappa-B kinase subunit beta [K07209; EC 2.7.11.10]
- INSR (101540495): insulin receptor [K04527; EC 2.7.10.1]
- CDC42 (101540617): cell division control protein 42 homolog isoform X1 [K04393]
- FGF8 (101540672): fibroblast growth factor 8 [K04358]
- ERBB2 (101540816): receptor tyrosine-protein kinase erbB-2 [K05083; EC 2.7.10.1]
- NTRK1 (101540859): high affinity nerve growth factor receptor [K03176; EC 2.7.10.1]
- 101540963: heat shock 70 kDa protein 1-like [K03283]
- ANGPT4 (101541009): angiopoietin-4 [K05467]
- MKNK2 (101541106): MAP kinase-interacting serine/threonine-protein kinase 2 [K04372; EC 2.7.11.1]
- CACNB2 (101541161): voltage-dependent L-type calcium channel subunit beta-2 isoform X1 [K04863]
- TNFRSF1A (101541261): tumor necrosis factor receptor superfamily member 1A [K03158]
- PPM1A (101541357): protein phosphatase 1A [K04457; EC 3.1.3.16]
- MYC (101541387): myc proto-oncogene protein [K04377]
- DUSP6 (101541408): dual specificity protein phosphatase 6 isoform X1 [K21946; EC 3.1.3.16, 3.1.3.48]
- TAOK3 (101541447): serine/threonine-protein kinase TAO3 [K04429; EC 2.7.11.1]
- MAPK7 (101541530): mitogen-activated protein kinase 7 [K04464; EC 2.7.11.24]
- FLT3LG (101541560): fms-related tyrosine kinase 3 ligand [K05454]
- 101541587: mitogen-activated protein kinase 1-like [K04371; EC 2.7.11.24]
- PPP3R2 (101541742): calcineurin subunit B type 2 [K06268]
- EGF (101541792): pro-epidermal growth factor [K04357]
- NR4A1 (101541836): nuclear receptor subfamily 4 group A member 1 [K04465]
- FGF6 (101542138): fibroblast growth factor 6 [K04358]
- RELB (101542224): transcription factor RelB [K09253]
- NTF4 (101542536): neurotrophin-4 [K12457]
- GADD45B (101542690): growth arrest and DNA damage-inducible protein GADD45 beta [K04402]
- MAP2K6 (101542881): dual specificity mitogen-activated protein kinase kinase 6 [K04433; EC 2.7.12.2]
- MAP2K4 (101542924): dual specificity mitogen-activated protein kinase kinase 4 [K04430; EC 2.7.12.2]
- AKT1 (101543096): RAC-alpha serine/threonine-protein kinase isoform X1 [K04456; EC 2.7.11.1]
- RELA (101543163): transcription factor p65 [K04735]
- TRAF6 (101543216): TNF receptor-associated factor 6 [K03175; EC 2.3.2.27]
- NTF3 (101543220): neurotrophin-3 [K04356]
- CACNG1 (101543247): voltage-dependent calcium channel gamma-1 subunit [K04866]
- MEF2C (101543321): myocyte-specific enhancer factor 2C isoform X2 [K04454]
- AKT3 (101543371): RAC-gamma serine/threonine-protein kinase isoform X1 [K04456; EC 2.7.11.1]
- CACNA1S (101543389): voltage-dependent L-type calcium channel subunit alpha-1S [K04857]
- 101543461: tumor necrosis factor receptor superfamily member 16-like [K02583]
- PLA2G4A (101543498): cytosolic phospholipase A2 [K16342; EC 3.1.1.4]
- RPS6KA3 (101543585): ribosomal protein S6 kinase alpha-3 isoform X6 [K04373; EC 2.7.11.1]
- MRAS (101543627): ras-related protein M-Ras [K07831]
- CRK (101543637): adapter molecule crk isoform X1 [K04438]
- RAP1A (101543770): ras-related protein Rap-1A [K04353]
- MAP3K13 (101543875): mitogen-activated protein kinase kinase kinase 13 [K04422; EC 2.7.11.25]
- 101543880: stathmin [K04381]
- PDGFD (101543883): platelet-derived growth factor D isoform X1 [K05450]
- MAPK8IP3 (101543976): C-Jun-amino-terminal kinase-interacting protein 3 isoform X1 [K04436]
- GRB2 (101544020): growth factor receptor-bound protein 2 isoform X1 [K04364]
- CACNG8 (101544107): voltage-dependent calcium channel gamma-8 subunit [K04873]
- DUSP16 (101544171): dual specificity protein phosphatase 16 [K04459; EC 3.1.3.16, 3.1.3.48]
- FGFR1 (101544250): fibroblast growth factor receptor 1 isoform X4 [K04362; EC 2.7.10.1]
- EREG (101544462): proepiregulin [K09784]
- FLT1 (101544502): vascular endothelial growth factor receptor 1 [K05096; EC 2.7.10.1]
- DUSP2 (101544519): dual specificity protein phosphatase 2 [K04459; EC 3.1.3.16, 3.1.3.48]
- RASGRP3 (101544723): ras guanyl-releasing protein 3 [K12362]
- CACNA2D1 (101544756): voltage-dependent calcium channel subunit alpha-2/delta-1 [K04858]
- CSF1R (101544839): macrophage colony-stimulating factor 1 receptor [K05090; EC 2.7.10.1]
- CACNA2D4 (101544856): voltage-dependent calcium channel subunit alpha-2/delta-4 [K04861]
- MAP3K2 (101544873): mitogen-activated protein kinase kinase kinase 2 [K04420; EC 2.7.11.25]
- ELK4 (101545058): ETS domain-containing protein Elk-4 [K04376]
- FOS (101545059): proto-oncogene c-Fos isoform X1 [K04379]
- PDGFA (101545086): platelet-derived growth factor subunit A [K04359]
- INS (101545195): insulin [K04526]
- MAP3K9 (101545233): mitogen-activated protein kinase kinase kinase 9 [K04417; EC 2.7.11.25]
- CACNA2D3 (101545248): voltage-dependent calcium channel subunit alpha-2/delta-3 [K04860]
- RAP1B (101545287): ras-related protein Rap-1b isoform X1 [K07836]
- FLT3 (101545300): receptor-type tyrosine-protein kinase FLT3 [K05092; EC 2.7.10.1]
- ANGPT1 (101545315): angiopoietin-1 isoform X1 [K05465]
- MAPK12 (101545321): mitogen-activated protein kinase 12 [K04441; EC 2.7.11.24]
- RAF1 (101545329): RAF proto-oncogene serine/threonine-protein kinase isoform X1 [K04366; EC 2.7.11.1]
- ERBB3 (101545451): receptor tyrosine-protein kinase erbB-3 [K05084; EC 2.7.10.1]
- FGF10 (101545481): fibroblast growth factor 10 [K04358]
- HSPB1 (101545629): heat shock protein beta-1 [K04455]
- IGF2 (101545641): insulin-like growth factor II [K13769]
- PTPN7 (101545753): tyrosine-protein phosphatase non-receptor type 7 [K18019; EC 3.1.3.48]
- RPS6KA5 (101545755): ribosomal protein S6 kinase alpha-5 [K04445; EC 2.7.11.1]
- MAPK1 (101545848): mitogen-activated protein kinase 1 isoform X1 [K04371; EC 2.7.11.24]
- CACNA1G (101545851): voltage-dependent T-type calcium channel subunit alpha-1G [K04854]
- MAP2K5 (101545900): dual specificity mitogen-activated protein kinase kinase 5 [K04463; EC 2.7.12.2]
- MAP3K7 (101546102): mitogen-activated protein kinase kinase kinase 7 isoform X1 [K04427; EC 2.7.11.25]
- PAK1 (101546136): serine/threonine-protein kinase PAK 1 [K04409; EC 2.7.11.1]
- FLNA (101546274): LOW QUALITY PROTEIN: filamin-A [K04437]
- TGFB3 (101546290): transforming growth factor beta-3 [K13377]
- CACNA1D (101546311): voltage-dependent L-type calcium channel subunit alpha-1D isoform X1 [K04851]
- 101546696: protein kinase A [K04345; EC 2.7.11.11]
- FGF9 (101546702): fibroblast growth factor 9 [K04358]
- HRAS (101546777): GTPase HRas [K02833]
- ECSIT (101546836): evolutionarily conserved signaling intermediate in Toll pathway, mitochondrial isoform X1 [K04405]
- RRAS (101546930): ras-related protein R-Ras [K07829]
- HGF (101546946): hepatocyte growth factor isoform X1 [K05460]
- RASGRF2 (101546988): ras-specific guanine nucleotide-releasing factor 2 [K12326]
- CACNA1H (101547133): voltage-dependent T-type calcium channel subunit alpha-1H [K04855]
- KDR (101547149): vascular endothelial growth factor receptor 2 [K05098; EC 2.7.10.1]
- LAMTOR3 (101547180): ragulator complex protein LAMTOR3 [K04370]
- PDGFB (101547238): platelet-derived growth factor subunit B [K17386]
- CRKL (101547306): crk-like protein [K04438]
- PTPN5 (101547310): tyrosine-protein phosphatase non-receptor type 5 [K18018; EC 3.1.3.48]
- KIT (101547411): mast/stem cell growth factor receptor Kit isoform X2 [K05091; EC 2.7.10.1]
- MAP3K5 (101547499): mitogen-activated protein kinase kinase kinase 5 [K04426; EC 2.7.11.25]
- TAB1 (101547502): TGF-beta-activated kinase 1 and MAP3K7-binding protein 1 [K04403]
- IRAK4 (101547526): interleukin-1 receptor-associated kinase 4 [K04733; EC 2.7.11.1]
- RET (101547575): proto-oncogene tyrosine-protein kinase receptor Ret [K05126; EC 2.7.10.1]
- PRKCB (101547658): protein kinase C beta type isoform X2 [K19662; EC 2.7.11.13]
- CACNA1I (101547782): voltage-dependent T-type calcium channel subunit alpha-1I [K04856]
- CSF1 (101547814): macrophage colony-stimulating factor 1 isoform X1 [K05453]
- CACNG3 (101547933): voltage-dependent calcium channel gamma-3 subunit [K04868]
- FGF1 (101548050): fibroblast growth factor 1 isoform X1 [K18496]
- ARRB2 (101548295): beta-arrestin-2 isoform X1 [K04439]
- PPM1B (101548424): protein phosphatase 1B [K04461; EC 3.1.3.16]
- VEGFA (101548477): vascular endothelial growth factor A isoform X3 [K05448]
- MAPK8IP2 (101548496): C-Jun-amino-terminal kinase-interacting protein 2 [K04435]
- IL1A (101548664): interleukin-1 alpha [K04383]
- CACNA1F (101548753): voltage-dependent L-type calcium channel subunit alpha-1F isoform X1 [K04853]
- MAP4K1 (101548881): mitogen-activated protein kinase kinase kinase kinase 1 [K04408; EC 2.7.11.1]
- IGF1R (101549049): insulin-like growth factor 1 receptor [K05087; EC 2.7.10.1]
- FLT4 (101549127): vascular endothelial growth factor receptor 3 [K05097; EC 2.7.10.1]
- MAP3K14 (101549152): mitogen-activated protein kinase kinase kinase 14 [K04466; EC 2.7.11.25]
- TAOK1 (101549172): serine/threonine-protein kinase TAO1 isoform X1 [K04429; EC 2.7.11.1]
- RASGRP1 (101549191): RAS guanyl-releasing protein 1 [K04350]
- TGFB2 (101549205): transforming growth factor beta-2 isoform X1 [K13376]
- VEGFB (101549227): vascular endothelial growth factor B isoform X1 [K16858]
- NFATC3 (101549236): nuclear factor of activated T-cells, cytoplasmic 3 isoform X1 [K17333]
- MAP3K10 (101549242): mitogen-activated protein kinase kinase kinase 10 [K04418; EC 2.7.11.25]
- FGF17 (101549380): fibroblast growth factor 17 isoform X1 [K04358]
- NFKB1 (101549580): nuclear factor NF-kappa-B p105 subunit [K02580]
- 101549601: heat shock 70 kDa protein 1 [K03283]
- GADD45G (101549691): growth arrest and DNA damage-inducible protein GADD45 gamma [K04402]
- PTPRR (101549699): receptor-type tyrosine-protein phosphatase R isoform X1 [K04458; EC 3.1.3.48]
- DUSP8 (101549792): dual specificity protein phosphatase 8 [K04459; EC 3.1.3.16, 3.1.3.48]
- NRTN (101549935): neurturin [K25414]
- DUSP9 (101549970): dual specificity protein phosphatase 9 [K18498; EC 3.1.3.16, 3.1.3.48]
- TRAF2 (101550002): TNF receptor-associated factor 2 [K03173; EC 2.3.2.27]
- IL1B (101550075): interleukin-1 beta [K04519]
- FGF16 (101550339): fibroblast growth factor 16 [K04358]
- CACNA1E (101550347): voltage-dependent R-type calcium channel subunit alpha-1E [K04852]
- RASGRP4 (101550382): RAS guanyl-releasing protein 4 [K12363]
- MAPKAPK5 (101550429): MAP kinase-activated protein kinase 5 [K04442; EC 2.7.11.1]
- MAP3K8 (101550491): mitogen-activated protein kinase kinase kinase 8 [K04415; EC 2.7.11.25]
- BRAF (101550676): serine/threonine-protein kinase B-raf [K04365; EC 2.7.11.1]
- MAP2K1 (101550720): dual specificity mitogen-activated protein kinase kinase 1 [K04368; EC 2.7.12.2]
- RPS6KA2 (101550725): ribosomal protein S6 kinase alpha-2 isoform X1 [K04373; EC 2.7.11.1]
- JUND (101550793): transcription factor jun-D [K04449]
- NGFR (101550947): tumor necrosis factor receptor superfamily member 16 [K02583]
- SOS1 (101550972): LOW QUALITY PROTEIN: son of sevenless homolog 1 [K03099]
- RPS6KA4 (101551162): ribosomal protein S6 kinase alpha-4 isoform X1 [K16510; EC 2.7.11.1]
- RASA1 (101551317): ras GTPase-activating protein 1 [K04352]
- TGFB1 (101551346): transforming growth factor beta-1 [K13375]
- PAK2 (101551454): serine/threonine-protein kinase PAK 2 [K04410; EC 2.7.11.1]
- 101551461: insulin [K04526]
- CD14 (101551488): monocyte differentiation antigen CD14 [K04391]
- FGFR3 (101551516): fibroblast growth factor receptor 3 [K05094; EC 2.7.10.1]
- DUSP10 (101551580): dual specificity protein phosphatase 10 [K20216; EC 3.1.3.16, 3.1.3.48]
- MKNK1 (101551615): MAP kinase-interacting serine/threonine-protein kinase 1 [K04372; EC 2.7.11.1]
- CDC25B (101551759): M-phase inducer phosphatase 2 isoform X1 [K05866; EC 3.1.3.48]
- FGF18 (101551840): fibroblast growth factor 18 [K04358]
- PRKCA (101551961): protein kinase C alpha type [K02677; EC 2.7.11.13]
- VEGFD (101552026): vascular endothelial growth factor D [K05449]
- MAPKAPK2 (101552098): MAP kinase-activated protein kinase 2 [K04443; EC 2.7.11.1]
- DUSP7 (101552208): dual specificity protein phosphatase 7 [K04459; EC 3.1.3.16, 3.1.3.48]
- CACNG5 (101552222): voltage-dependent calcium channel gamma-5 subunit [K04870]
- EPHA2 (101552255): ephrin type-A receptor 2 [K05103; EC 2.7.10.1]
- MET (101552331): hepatocyte growth factor receptor isoform X1 [K05099; EC 2.7.10.1]
- MAP3K12 (101552421): mitogen-activated protein kinase kinase kinase 12 isoform X1 [K04423; EC 2.7.11.25]
- GADD45A (101552620): growth arrest and DNA damage-inducible protein GADD45 alpha isoform X1 [K04402]
- GDNF (101552704): glial cell line-derived neurotrophic factor isoform X1 [K05452]
- RASGRP2 (101552845): RAS guanyl-releasing protein 2 [K12361]
- EGFR (101552863): epidermal growth factor receptor [K04361; EC 2.7.10.1]
- FGF5 (101552920): fibroblast growth factor 5 [K04358]
- STMN1 (101552966): stathmin [K04381]
- FGF20 (101552994): fibroblast growth factor 20 [K04358]
- PSPN (101553113): persephin [K25416]
- BDNF (101553155): LOW QUALITY PROTEIN: brain-derived neurotrophic factor [K04355]
- RPS6KA6 (101553174): ribosomal protein S6 kinase alpha-6 [K04373; EC 2.7.11.1]
- CACNA1B (101553272): voltage-dependent N-type calcium channel subunit alpha-1B [K04849]
- NF1 (101553316): neurofibromin [K08052]
- TGFBR2 (101553495): TGF-beta receptor type-2 [K04388; EC 2.7.11.30]
- MAPK8IP1 (101553728): C-Jun-amino-terminal kinase-interacting protein 1 [K04434]
- TGFA (101553872): protransforming growth factor alpha [K08774]
- DUSP1 (101553959): dual specificity protein phosphatase 1 [K21278; EC 3.1.3.16, 3.1.3.48]
- RAC3 (101553997): ras-related C3 botulinum toxin substrate 3 [K07861]
- MAPK11 (101554044): mitogen-activated protein kinase 11 [K04441; EC 2.7.11.24]
- RRAS2 (101554147): ras-related protein R-Ras2 [K07830]
- IGF1 (101554190): insulin-like growth factor I isoform X4 [K05459]
- NFATC1 (101554287): nuclear factor of activated T-cells, cytoplasmic 1 [K04446]
- MAP3K1 (101554394): mitogen-activated protein kinase kinase kinase 1 [K04416; EC 2.7.11.25]
- ARAF (101554406): serine/threonine-protein kinase A-Raf [K08845; EC 2.7.11.1]
- MAP4K2 (101554515): mitogen-activated protein kinase kinase kinase kinase 2 [K04414; EC 2.7.11.1]
- MAP2K7 (101554595): dual specificity mitogen-activated protein kinase kinase 7 isoform X1 [K04431; EC 2.7.12.2]
- TEK (101554614): angiopoietin-1 receptor [K05121; EC 2.7.10.1]
- 101554719: protein kinase A [K04345; EC 2.7.11.11]
- MAX (101554854): protein max [K04453]
- CACNA2D2 (101554867): voltage-dependent calcium channel subunit alpha-2/delta-2 [K04859]
- EFNA3 (101555056): ephrin-A [K05462]
- MAP2K2 (101555057): dual specificity mitogen-activated protein kinase kinase 2 [K04369; EC 2.7.12.2]
- RAC2 (101555118): ras-related C3 botulinum toxin substrate 2 [K07860]
- MAP3K21 (101555160): mitogen-activated protein kinase kinase kinase MLK4 [K17534; EC 2.7.11.25]
- PLA2G4B (101555205): cytosolic phospholipase A2 beta [K16342; EC 3.1.1.4]
- PPP3CA (101555223): serine/threonine-protein phosphatase 2B catalytic subunit alpha isoform [K04348; EC 3.1.3.16]
- FGF7 (101555290): fibroblast growth factor 7 [K04358]
- FGFR2 (101555338): LOW QUALITY PROTEIN: fibroblast growth factor receptor 2 [K05093; EC 2.7.10.1]
- HSPA8 (101555362): heat shock cognate 71 kDa protein isoform X1 [K03283]
- FGF2 (101555369): fibroblast growth factor 2 [K18497]
- PLA2G4D (101555471): cytosolic phospholipase A2 delta [K16342; EC 3.1.1.4]
- PRKACA (101555578): cAMP-dependent protein kinase catalytic subunit alpha isoform X1 [K04345; EC 2.7.11.11]
- ELK1 (101555656): ETS domain-containing protein Elk-1 [K04375]
- NLK (101555718): serine/threonine-protein kinase NLK [K04468; EC 2.7.11.24]
- PLA2G4F (101555733): cytosolic phospholipase A2 zeta [K16342; EC 3.1.1.4]
- SOS2 (101555769): son of sevenless homolog 2 isoform X1 [K03099]
- MAP3K3 (101555844): mitogen-activated protein kinase kinase kinase 3 isoform X3 [K04421; EC 2.7.11.25]
- SRF (101555884): serum response factor [K04378]
- MAP2K3 (101555912): dual specificity mitogen-activated protein kinase kinase 3 isoform X1 [K04432; EC 2.7.12.2]
- DDIT3 (101555958): DNA damage-inducible transcript 3 protein [K04452]
- MECOM (101556018): MDS1 and EVI1 complex locus protein EVI1 isoform X1 [K04462; EC 2.1.1.367]
- MAPK8 (101556063): mitogen-activated protein kinase 8 isoform X1 [K04440; EC 2.7.11.24]
- RPS6KA1 (101556141): ribosomal protein S6 kinase alpha-1 isoform X1 [K04373; EC 2.7.11.1]
- MAPK9 (101556557): mitogen-activated protein kinase 9 isoform X1 [K04440; EC 2.7.11.24]
- ANGPT2 (101556671): angiopoietin-2 [K05466]
- RASGRF1 (101556741): ras-specific guanine nucleotide-releasing factor 1 [K04349]
- PPP5C (101556791): serine/threonine-protein phosphatase 5 [K04460; EC 3.1.3.16]
- PPP3R1 (101556800): calcineurin subunit B type 1 [K06268]
- MAPKAPK3 (101556913): MAP kinase-activated protein kinase 3 [K04444; EC 2.7.11.1]
- ERBB4 (101557114): receptor tyrosine-protein kinase erbB-4 isoform X1 [K05085; EC 2.7.10.1]
- NGF (101557190): beta-nerve growth factor [K02582]
- PPP3CB (101557366): serine/threonine-protein phosphatase 2B catalytic subunit beta isoform isoform X1 [K04348; EC 3.1.3.16]
- RAC1 (101557373): ras-related C3 botulinum toxin substrate 1 [K04392]
- PLA2G4E (101557523): cytosolic phospholipase A2 epsilon [K16342; EC 3.1.1.4]
- PGF (101557525): placenta growth factor [K16859]
- KRAS (101557531): GTPase KRas isoform X1 [K07827]
- TRADD (101557571): tumor necrosis factor receptor type 1-associated DEATH domain protein [K03171]
- MAP3K4 (101557576): mitogen-activated protein kinase kinase kinase 4 [K04428; EC 2.7.11.25]
- CACNA1C (101557862): voltage-dependent L-type calcium channel subunit alpha-1C isoform X3 [K04850]
- EFNA1 (101557916): ephrin-A1 [K05462]
- TP53 (101558045): cellular tumor antigen p53 isoform X1 [K04451]
- PPP3CC (101558512): serine/threonine-protein phosphatase 2B catalytic subunit gamma isoform [K04348; EC 3.1.3.16]
- EFNA2 (101558531): ephrin-A2 [K05462]
- FGF19 (101558545): fibroblast growth factor 19 [K22603]
- TNF (101558664): tumor necrosis factor [K03156]
- FGF4 (101558816): fibroblast growth factor 4 [K04358]
- IL1RAP (101558845): interleukin-1 receptor accessory protein isoform X1 [K04723]
- CACNB3 (101558905): voltage-dependent L-type calcium channel subunit beta-3 isoform X1 [K04864]
- AREG (101558911): amphiregulin [K09782]
- AKT2 (101559009): RAC-beta serine/threonine-protein kinase isoform X2 [K04456; EC 2.7.11.1]
- MAP3K6 (101559028): mitogen-activated protein kinase kinase kinase 6 [K04425; EC 2.7.11.25]
- MAPT (101559083): microtubule-associated protein tau isoform X1 [K04380]
- FGF3 (101559085): fibroblast growth factor 3 [K04358]
- MAPK3 (101559341): mitogen-activated protein kinase 3 isoform X1 [K04371; EC 2.7.11.24]
- NRAS (101559343): GTPase NRas [K07828]
- MAP4K4 (101559348): mitogen-activated protein kinase kinase kinase kinase 4 [K04407; EC 2.7.11.1]
- MAP3K20 (101559360): sterile alpha motif and leucine zipper containing kinase AZK [K04424; EC 2.7.11.25]

[Compounds on the reference map, across all species]
Calcium cation; Diacylglycerol; Lipopolysaccharide; 3',5'-Cyclic AMP; D-myo-Inositol 1,4,5-trisphosphate

[Diseases]
- Short-rib thoracic dysplasia (H02157)

[Related pathways]
- Phosphatidylinositol signaling system; Cell cycle; p53 signaling pathway; Apoptosis; Wnt signaling pathway; TNF signaling pathway
